Signaling by FGFR2

Organism: Sus scrofa
Source: Reactome R-SSC-5654738; GO: fibroblast growth factor receptor signaling pathway (GO:0008543)

Inferred computationally, by protein orthology, from the curated human pathway; names of forms and residue numbers follow that pathway's proteins.

Parent pathway: Signaling by FGFR
Contains the pathways:
- Negative regulation of FGFR2 signaling
- FGFR2 ligand binding and activation
- FGFR2 alternative splicing
- Downstream signaling of activated FGFR2

PMID: 15567848, 12080084, 7917292, 19247306, 15863030, 20602996, 16597617, 15863038

Genes (sub-pathways included) (48): A0A5K1UB41, BRAF, CBL, FGF10, FGF2, FGF22, FGF7, FGFBP1, FGFBP3, FRS2, GAB1, GRB2, GTF2F1, GTF2F2, HNRNPA1, HRAS, KRAS, MAPK1, MAPK3, MKNK1, NCBP1, NCBP2, NRAS, PIK3R1, POLR2A, POLR2B, POLR2C, POLR2D, POLR2E, POLR2F, POLR2G, POLR2H, POLR2I, POLR2J, POLR2K, POLR2L, PPP2CA, PPP2CB, PPP2R1A, PTBP1, PTPN11, RPS27A, SHC1, SOS1, SPRY2, SRC, UBA52, UBC